Peptidoglycan biosynthesis in Methanobacterium paludis

Class: Cell wall biogenesis. Proteins placed by automatic annotation (unreviewed entries).

Member: lipid II isoglutaminyl synthase (glutamine-hydrolyzing) (EC 6.3.5.13); glutaminase (EC 3.5.1.2). Genes: gatD (MSWAN_1030, F6D3Q9)
  beta-D-GlcNAc-(1->4)-Mur2Ac(oyl-L-Ala-gamma-D-Glu-L-Lys-D-Ala-D-Ala)-di-trans,octa-cis-undecaprenyl diphosphate + L-glutamine + ATP + H2O = beta-D-GlcNAc-(1->4)-Mur2Ac(oyl-L-Ala-D-isoglutaminyl-L-Lys-D-Ala-D-Ala)-di-trans,octa-cis-undecaprenyl diphosphate + L-glutamate + ADP + phosphate + H(+) [RHEA:57928]
  L-glutamine + H2O = L-glutamate + NH4(+) [RHEA:15889]
Member: lipid II isoglutaminyl synthase (glutamine-hydrolyzing) (EC 6.3.5.13). Genes: murT (MSWAN_1029, F6D3Q8)
  beta-D-GlcNAc-(1->4)-Mur2Ac(oyl-L-Ala-gamma-D-Glu-L-Lys-D-Ala-D-Ala)-di-trans,octa-cis-undecaprenyl diphosphate + L-glutamine + ATP + H2O = beta-D-GlcNAc-(1->4)-Mur2Ac(oyl-L-Ala-D-isoglutaminyl-L-Lys-D-Ala-D-Ala)-di-trans,octa-cis-undecaprenyl diphosphate + L-glutamate + ADP + phosphate + H(+) [RHEA:57928]
  beta-D-GlcNAc-(1->4)-Mur2Ac(oyl-L-Ala-gamma-D-O-P-Glu-L-Lys-D-Ala-D-Ala)-di-trans,octa-cis-undecaprenyl diphosphate + NH4(+) = beta-D-GlcNAc-(1->4)-Mur2Ac(oyl-L-Ala-D-isoglutaminyl-L-Lys-D-Ala-D-Ala)-di-trans,octa-cis-undecaprenyl diphosphate + phosphate + H(+) [RHEA:57932]
  beta-D-GlcNAc-(1->4)-Mur2Ac(oyl-L-Ala-gamma-D-Glu-L-Lys-D-Ala-D-Ala)-di-trans,octa-cis-undecaprenyl diphosphate + ATP = beta-D-GlcNAc-(1->4)-Mur2Ac(oyl-L-Ala-gamma-D-O-P-Glu-L-Lys-D-Ala-D-Ala)-di-trans,octa-cis-undecaprenyl diphosphate + ADP [RHEA:59488]
